Organism: Avicennia marina
Source: MapMan bin assignment (PLAZA 5.0)

Genes assigned to this bin (8):
MSTRG.10567, MSTRG.15653, MSTRG.16240, MSTRG.19519, MSTRG.20305, MSTRG.25886, MSTRG.3698, MSTRG.9353

MapMan bin: Solute transport > channels > VIC superfamily > voltage-gated potassium cation channel (AKT/SKOR/GORK)
Identifier: 24.3.2.2
Parent bin: Solute transport > channels > VIC superfamily
